Butanoate metabolism - Vibrio fluvialis
KEGG pathway vfl00650
Organism: Vibrio fluvialis (Prokaryotes > Bacteria > other Gammaproteobacteria > Vibrio)
Projected from a reference pathway through KEGG orthologs, so not all of it need apply to this organism.
Class: Metabolism > Carbohydrate metabolism

GABA (gamma-Aminobutyrate) shunt (module M00027, partly present)
1. L-Glutamate => 4-Aminobutanoate. Reaction R00261. No gene is listed for this step.
2. 4-Aminobutanoate <=> Succinate semialdehyde. 4-Aminobutanoate + 2-Oxoglutarate <=> Succinate semialdehyde + L-Glutamate (R01648, EC 2.6.1.19). Catalysed by 4-aminobutyrate aminotransferase / (S)-3-amino-2-methylpropionate transaminase / 5-aminovalerate transaminase: gabT (AL536_09020), gabT (AL536_14575).
3. Succinate semialdehyde => Succinate. Succinate semialdehyde + NAD+ + H2O <=> Succinate + NADH + H+ (R00713, EC 1.2.1.16). Catalysed by succinate-semialdehyde dehydrogenase / glutarate-semialdehyde dehydrogenase: gabD (AL536_09025), gabD (AL536_15070), gabD (AL536_14580). Alternatively: Succinate semialdehyde + NADP+ + H2O <=> Succinate + NADPH + H+ (R00714, EC 1.2.1.16, 1.2.1.79). Catalysed by succinate-semialdehyde dehydrogenase / glutarate-semialdehyde dehydrogenase: gabD.

Further reactions
Acetyl-CoA <=> Acetoacetyl-CoA. 2 Acetyl-CoA <=> CoA + Acetoacetyl-CoA (R00238, EC 2.3.1.9). Catalysed by acetyl-CoA C-acetyltransferase: AL536_02950, AL536_05220.
(S)-3-Hydroxy-3-methylglutaryl-CoA => Acetoacetate + Acetyl-CoA. (S)-3-Hydroxy-3-methylglutaryl-CoA <=> Acetyl-CoA + Acetoacetate (R01360, EC 4.1.3.4). Catalysed by hydroxymethylglutaryl-CoA lyase: AL536_05245.
Acetoacetate => Acetoacetyl-CoA. ATP + Acetoacetate + CoA <=> AMP + Diphosphate + Acetoacetyl-CoA (R01357, EC 6.2.1.16). Catalysed by acetoacetyl-CoA synthetase: AL536_01455.
Succinate <=> Fumarate. Quinone + Succinate <=> Hydroquinone + Fumarate (R02164, EC 1.3.5.1). Catalysed by succinate dehydrogenase flavoprotein subunit: AL536_10020; succinate dehydrogenase iron-sulfur subunit: sdhB (AL536_10025); succinate dehydrogenase cytochrome b subunit: AL536_10010; succinate dehydrogenase membrane anchor subunit: sdhD (AL536_10015); succinate dehydrogenase flavoprotein subunit: frdA (AL536_21725); succinate dehydrogenase iron-sulfur subunit: AL536_21720; succinate dehydrogenase subunit C: AL536_21715; succinate dehydrogenase subunit D: AL536_21710.
Pyruvate => Acetyl-CoA. Acetyl-CoA + Formate <=> CoA + Pyruvate (R00212, EC 2.3.1.54). Catalysed by formate C-acetyltransferase: pflB (AL536_15255).
Pyruvate => (S)-2-Acetolactate. (S)-2-Acetolactate + CO2 <=> 2 Pyruvate (R00226, EC 2.2.1.6). Catalysed by acetolactate synthase I/II/III large subunit: AL536_20170, AL536_07880; acetolactate synthase I/III small subunit: AL536_07885; acetolactate synthase II small subunit: AL536_20175.
Pyruvate => Acetyl-CoA. 2 Reduced ferredoxin + Acetyl-CoA + CO2 + 2 H+ <=> 2 Oxidized ferredoxin + Pyruvate + CoA (R01196, EC 1.2.7.11). Catalysed by 2-oxoglutarate/2-oxoacid ferredoxin oxidoreductase subunit alpha: AL536_11205; 2-oxoglutarate/2-oxoacid ferredoxin oxidoreductase subunit beta: AL536_11210.
Butanal => Butanoyl-CoA. Butanal + CoA + NAD+ <=> Butanoyl-CoA + NADH + H+ (R01172, EC 1.2.1.10). Catalysed by acetaldehyde dehydrogenase / alcohol dehydrogenase: AL536_10420.
Crotonoyl-CoA => Butanoyl-CoA. Butanoyl-CoA + NAD+ <=> Crotonoyl-CoA + NADH + H+ (R01171, EC 1.3.1.44). Catalysed by enoyl-[acyl-carrier protein] reductase / trans-2-enoyl-CoA reductase (NAD+): AL536_01930, AL536_15045.
Crotonoyl-CoA <=> (S)-3-Hydroxybutanoyl-CoA. (S)-3-Hydroxybutanoyl-CoA <=> Crotonoyl-CoA + H2O (R03026, EC 4.2.1.17). Catalysed by 3-hydroxyacyl-CoA dehydrogenase / enoyl-CoA hydratase / 3-hydroxybutyryl-CoA epimerase: AL536_15880; 3-hydroxyacyl-CoA dehydrogenase / enoyl-CoA hydratase / 3-hydroxybutyryl-CoA epimerase / enoyl-CoA isomerase: fadB (AL536_20400).
(S)-3-Hydroxybutanoyl-CoA <=> Acetoacetyl-CoA. (S)-3-Hydroxybutanoyl-CoA + NAD+ <=> Acetoacetyl-CoA + NADH + H+ (R01975, EC 1.1.1.35). Catalysed by 3-hydroxyacyl-CoA dehydrogenase / enoyl-CoA hydratase / 3-hydroxybutyryl-CoA epimerase: AL536_15880; 3-hydroxyacyl-CoA dehydrogenase / enoyl-CoA hydratase / 3-hydroxybutyryl-CoA epimerase / enoyl-CoA isomerase: fadB.
(S)-3-Hydroxybutanoyl-CoA <=> (R)-3-Hydroxybutanoyl-CoA (R03276, EC 5.1.2.3). Catalysed by 3-hydroxyacyl-CoA dehydrogenase / enoyl-CoA hydratase / 3-hydroxybutyryl-CoA epimerase: AL536_15880; 3-hydroxyacyl-CoA dehydrogenase / enoyl-CoA hydratase / 3-hydroxybutyryl-CoA epimerase / enoyl-CoA isomerase: fadB.
(R)-3-Hydroxybutanoyl-CoA <=> Acetoacetyl-CoA. (R)-3-Hydroxybutanoyl-CoA + NADP+ <=> Acetoacetyl-CoA + NADPH + H+ (R01977, EC 1.1.1.36). Catalysed by acetoacetyl-CoA reductase: AL536_02945.
(R)-3-Hydroxybutanoyl-CoA <=> Poly-beta-hydroxybutyrate. n (R)-3-Hydroxybutanoyl-CoA <=> Poly-beta-hydroxybutyrate + n CoA (R04254, EC 2.3.1.304). Catalysed by poly[(R)-3-hydroxyalkanoate] polymerase subunit PhaC: AL536_02960.
Glutaconyl-1-CoA => Crotonoyl-CoA. Glutaconyl-1-CoA <=> Crotonoyl-CoA + CO2 (R03028, EC 1.3.8.6, 7.2.4.5). Catalysed by carboxybiotin decarboxylase: AL536_18045.

Compounds on the reference map, across all species
Pyruvate; Acetyl-CoA; L-Glutamate; 2-Oxoglutarate; Succinate; Succinyl-CoA; Fumarate; Methanol; Butanoyl-CoA; Acetoacetate; Acetone; Succinate semialdehyde; Butanoic acid; Acetoacetyl-CoA; 4-Aminobutanoate; (S)-3-Hydroxy-3-methylglutaryl-CoA; (R)-Malate; Diacetyl; (R)-Acetoin; Crotonoyl-CoA; 4-Hydroxybutanoic acid; (R)-3-Hydroxybutanoate; (S)-3-Hydroxybutanoyl-CoA; Maleic acid; Butanal; (S)-Acetoin; Propan-2-ol; Vinylacetyl-CoA; Glutaconyl-1-CoA; Butanoylphosphate; 2-Hydroxyglutarate; (R,R)-Butane-2,3-diol; (S,S)-Butane-2,3-diol; 2-Hydroxyglutaryl-CoA; (R)-3-Hydroxybutanoyl-CoA; (R)-3-((R)-3-Hydroxybutanoyloxy)butanoate; (S)-2-Acetolactate; 1-Butanol; Poly-beta-hydroxybutyrate; 3-Butynoate; 3-Butyn-1-al; 3-Butyn-1-ol; 4-Hydroxybutyryl-CoA; Methyl acetate; meso-2,3-Butanediol; Propane; Butane

Related pathways
Glycolysis / Gluconeogenesis; Citrate cycle (TCA cycle); Alanine, aspartate and glutamate metabolism; Arginine and proline metabolism; Pyruvate metabolism; Vitamin B6 metabolism
